One subsystem of AGORA2 Enterococcus faecalis ERR2221341, a genome-scale metabolic model of Enterococcus faecalis ERR2221341, version 2.01: 3 reactions and 2 genes.

1. acetolactate decarboxylase, EC 4.1.1.5
   (S)-2-Acetolactate + H+ -> (R)-Acetoin + CO2  (cytosol)
   Genes: ERR2221341.contigs.RAST.CDS.1865

2. acetoin dehydrogenase complex, EC 2.3.1.190
   (R)-Acetoin + CoA + NAD+ <-> Acetaldehyde + Acetyl-CoA + H+ + NADH  (cytosol)

3. Butyrate kinase, reversible, EC 2.7.2.7
   ATP + Butyrate <-> ADP + Butanoyl phosphate  (cytosol)
   Genes: ERR2221341.contigs.RAST.CDS.2234

Genes: ERR2221341.contigs.RAST.CDS.1865, ERR2221341.contigs.RAST.CDS.2234

Subsystem: Butanoate metabolism